S-adenosyl-L-methionine biosynthesis in Acrocarpospora macrocephala

Class: Amino-acid biosynthesis. Proteins placed by automatic annotation (unreviewed entries).

Sub-pathway: S-adenosyl-L-methionine from L-methionine
Step 1 of 1: methionine adenosyltransferase (EC 2.5.1.6). Genes: metK_2 (Amac_054880, A0A5M3WX64), metK_1 (Amac_043350, A0A5M3WX84)
  L-methionine + ATP + H2O = S-adenosyl-L-methionine + phosphate + diphosphate [RHEA:21080]
